Runx2
Organism: Mus musculus (translated from human by orthology)
Modification: phosphorylation
Evidence: text mining, prediction, high-throughput screens or automatic expansion of pathway diagrams; not curated as such by hand; the effect may be indirect
Protein name: Runt-related transcription factor 2

Proteins and sites reported downstream:
- Gsk3b: Ser369 [Sparser; PMID 33115268]